# Naphthalene degradation - Agarivorans sediminis
KEGG pathway agz00626
Organism: Agarivorans sediminis (Prokaryotes > Bacteria > other Gammaproteobacteria > Agarivorans)
Derived from the reference map by orthology, which does not show that the pathway is active here.
Class: Metabolism > Xenobiotics biodegradation and metabolism

[Reactions]
* 1-Hydroxymethylnaphthalene => 1-Naphthaldehyde. 1-Hydroxymethylnaphthalene + NAD+ <=> 1-Naphthaldehyde + NADH + H+ (R06917, EC 1.1.1.1). Catalysed by S-(hydroxymethyl)glutathione dehydrogenase / alcohol dehydrogenase: M0C34_19195; acetaldehyde dehydrogenase / alcohol dehydrogenase: adhE (M0C34_13935); alcohol dehydrogenase: fucO (M0C34_00580).
* (2-Naphthyl)methanol => 2-Naphthaldehyde. (2-Naphthyl)methanol + NAD+ <=> 2-Naphthaldehyde + NADH + H+ (R06927, EC 1.1.1.1). Catalysed by S-(hydroxymethyl)glutathione dehydrogenase / alcohol dehydrogenase: M0C34_19195; acetaldehyde dehydrogenase / alcohol dehydrogenase: adhE; alcohol dehydrogenase: fucO.
